Methionine Metabolism in Thalassospira australica NP3b2
Subsystem of EMBL GEMs Thalassospira australica NP3b2, a genome-scale metabolic model of Thalassospira australica NP3b2. It holds 19 reactions and 16 genes.
The model file names no subsystems; reactions are grouped by the subsystem or pathway that their identifiers have in BiGG, VMH, KEGG or MetaCyc, so a group may be only a fragment of its pathway.

1. Homoserine O trans acetylase, EC 2.3.1.31
   Acetyl-CoA + L-Homoserine <=> CoA + O Acetyl L homoserine  (cytosol)
   Genes: WP_033069990.1 or WP_081944339.1 or (WP_052065449.1 and WP_081944339.1)

2. O acetylhomoserine  thiol  lyase, EC 2.5.1.49
   Hydrogen sulfide + O Acetyl L homoserine => Acetate + H+ + L-Homocysteine  (cytosol)
   Genes: WP_033069990.1 or WP_081944303.1

3. Adenosylhomocysteinase, EC 3.3.1.1
   S-Adenosyl-L-homocysteine + H2O <=> Adenosine + L-Homocysteine  (cytosol)
   Genes: WP_033067845.1 or WP_033070594.1

4. Methionine synthase, EC 2.1.1.13
   5-Methyltetrahydrofolate + L-Homocysteine => H+ + L-Methionine + 5,6,7,8-Tetrahydrofolate  (cytosol)
   Genes: WP_033068559.1

5. Methionine adenosyltransferase, EC 2.5.1.6
   ATP + H2O + L-Methionine => S-Adenosyl-L-methionine + Phosphate + Diphosphate  (cytosol)
   Genes: WP_033070639.1

6. Cytosine 5 methyltransferase, EC 2.1.1.37
   S-Adenosyl-L-methionine + Cytosine <=> S-Adenosyl-L-homocysteine + H+ + 5-Methylcytosine  (cytosol)

7. S-adenosylhomocysteine nucleosidase, EC 3.2.2.9
   S-Adenosyl-L-homocysteine + H2O => Adenine + S-Ribosyl-L-homocysteine  (cytosol)
   Genes: WP_033070380.1

8. Methionine g lyase, EC 4.4.1.11
   H2O + L-Methionine => 2-Oxobutanoate + Ammonium + Methanethiol  (cytosol)
   Genes: WP_033070564.1

9. Methionine oxidation (spontaneous)
   Hydrogen peroxide + L-Methionine => H2O + L-Methionine Sulfoxide  (cytosol)
   Genes: none (spontaneous)

10. L-methionine-S-oxide reductase, EC 1.8.4.14
   L-Methionine Sulfoxide + Reduced thioredoxin => H2O + L-Methionine + Oxidized thioredoxin  (cytosol)
   Genes: WP_033067636.1 or (WP_008888557.1 and WP_033069583.1) or (WP_033069583.1 and WP_033070459.1)

11. Methionine oxidation 2 (spontaneous)
   Hydrogen peroxide + L-Methionine => H2O + L-methionine-R-sulfoxide  (cytosol)
   Genes: none (spontaneous)

12. L-methionine-R-sulfoxide reductase, EC 1.8.4.14
   L-methionine-R-sulfoxide + Reduced thioredoxin => H2O + L-Methionine + Oxidized thioredoxin  (cytosol)
   Genes: WP_033067636.1

13. METS, EC 2.1.1.13
   5-Methyltetrahydrofolate + L-Homocysteine => L-Methionine + 5,6,7,8-Tetrahydrofolate  (cytosol)
   Genes: WP_033068559.1

14. Metb1, EC 2.5.1.48
   L-Cysteine + O Acetyl L homoserine => Acetate + L-Cystathionine + H+  (cytosol)
   Genes: WP_081944303.1

15. Cystathionine b-lyase, EC 4.4.1.8
   L-Cystathionine + H2O => L-Homocysteine + Ammonium + Pyruvate  (cytosol)
   Genes: WP_033069474.1

16. Homoserine O-succinyltransferase, EC 2.3.1.46
   L-Homoserine + Succinyl-CoA => CoA + O-Succinyl-L-homoserine  (cytosol)

17. O-succinylhomoserine lyase (L-cysteine), EC 2.5.1.48
   L-Cysteine + O-Succinyl-L-homoserine => L-Cystathionine + H+ + Succinate  (cytosol)
   Genes: WP_033069990.1 or WP_081944303.1 or (WP_033070042.1 and WP_081944303.1)

18. O-succinylhomoserine lyase (H2S), EC 2.5.1.48
   Hydrogen sulfide + O-Succinyl-L-homoserine => H+ + L-Homocysteine + Succinate  (cytosol)
   Genes: WP_033069990.1 or WP_081944303.1

19. O succinylhomoserine lyase  elimination   reversible, EC 4.2.99.9
   H2O + O-Succinyl-L-homoserine => 2-Oxobutanoate + H+ + Ammonium + Succinate  (cytosol)
   Genes: WP_081944303.1 or (WP_033070042.1 and WP_081944303.1)

Genes: WP_033067845.1, WP_033070594.1, WP_033070380.1, WP_033069990.1, WP_081944303.1, WP_033069474.1, WP_081944339.1, WP_052065449.1, WP_033070639.1, WP_033070564.1, WP_033068559.1, WP_033067636.1, WP_008888557.1, WP_033069583.1, WP_033070459.1, WP_033070042.1